Organism: Vibrio cincinnatiensis DSM 19608. Proteins placed by automatic annotation (unreviewed entries).

Sub-pathway: IMP from 5-formamido-1-(5-phospho-D-ribosyl)imidazole-4-carboxamide
Step 1 of 1: IMP cyclohydrolase (EC 3.5.4.10); phosphoribosylaminoimidazolecarboxamide formyltransferase (EC 2.1.2.3). Genes: purH (SAMN02745782_02533, A0A1T4RBJ3)
  IMP + H2O = 5-formamido-1-(5-phospho-D-ribosyl)imidazole-4-carboxamide [RHEA:18445]
  (6R)-10-formyltetrahydrofolate + 5-amino-1-(5-phospho-beta-D-ribosyl)imidazole-4-carboxamide = 5-formamido-1-(5-phospho-D-ribosyl)imidazole-4-carboxamide + (6S)-5,6,7,8-tetrahydrofolate [RHEA:22192]

Sub-pathway: N(1)-(5-phospho-D-ribosyl)glycinamide from 5-phospho-alpha-D-ribose 1-diphosphate
Step 1 of 2: amidophosphoribosyltransferase (EC 2.4.2.14). Genes: purF (SAMN02745782_01817, A0A1T4PPY7)
  5-phospho-beta-D-ribosylamine + L-glutamate + diphosphate = 5-phospho-alpha-D-ribose 1-diphosphate + L-glutamine + H2O [RHEA:14905]
Step 2 of 2: phosphoribosylamine--glycine ligase (EC 6.3.4.13). Genes: purD (SAMN02745782_02534, A0A1T4RC08)
  5-phospho-beta-D-ribosylamine + glycine + ATP = N(1)-(5-phospho-beta-D-ribosyl)glycinamide + ADP + phosphate + H(+) [RHEA:17453]

Sub-pathway: N(2)-formyl-N(1)-(5-phospho-D-ribosyl)glycinamide from N(1)-(5-phospho-D-ribosyl)glycinamide (10-formyl THF route)
Step 1 of 1: phosphoribosylglycinamide formyltransferase 1 (EC 2.1.2.2). Genes: purN (SAMN02745782_01068, A0A1T4MM38)
  N(1)-(5-phospho-beta-D-ribosyl)glycinamide + (6R)-10-formyltetrahydrofolate = N(2)-formyl-N(1)-(5-phospho-beta-D-ribosyl)glycinamide + (6S)-5,6,7,8-tetrahydrofolate + H(+) [RHEA:15053]

Sub-pathway: N(2)-formyl-N(1)-(5-phospho-D-ribosyl)glycinamide from N(1)-(5-phospho-D-ribosyl)glycinamide (formate route)
Step 1 of 1: phosphoribosylglycinamide formyltransferase 2 (EC 6.3.1.21). Genes: purT (SAMN02745782_00352, A0A1T4KX58)
  N(1)-(5-phospho-beta-D-ribosyl)glycinamide + formate + ATP = N(2)-formyl-N(1)-(5-phospho-beta-D-ribosyl)glycinamide + ADP + phosphate + H(+) [RHEA:24829]

Sub-pathway: 5-amino-1-(5-phospho-D-ribosyl)imidazole from N(2)-formyl-N(1)-(5-phospho-D-ribosyl)glycinamide
Step 1 of 2: phosphoribosylformylglycinamidine synthase (EC 6.3.5.3). Genes: purL (SAMN02745782_02852, A0A1T4RW44)
  N(2)-formyl-N(1)-(5-phospho-beta-D-ribosyl)glycinamide + L-glutamine + ATP + H2O = 2-formamido-N(1)-(5-O-phospho-beta-D-ribosyl)acetamidine + L-glutamate + ADP + phosphate + H(+) [RHEA:17129]
Step 2 of 2: phosphoribosylformylglycinamidine cyclo-ligase (EC 6.3.3.1). Genes: purM (SAMN02745782_01067, A0A1T4MMH4)
  2-formamido-N(1)-(5-O-phospho-beta-D-ribosyl)acetamidine + ATP = 5-amino-1-(5-phospho-beta-D-ribosyl)imidazole + ADP + phosphate + H(+) [RHEA:23032]

Sub-pathway: 5-amino-1-(5-phospho-D-ribosyl)imidazole-4-carboxylate from 5-amino-1-(5-phospho-D-ribosyl)imidazole (N5-CAIR route)
Step 1 of 2: 5-(carboxyamino)imidazole ribonucleotide synthase (EC 6.3.4.18). Genes: purK (SAMN02745782_03126, A0A1T4SAK8)
  5-amino-1-(5-phospho-beta-D-ribosyl)imidazole + hydrogencarbonate + ATP = 5-carboxyamino-1-(5-phospho-D-ribosyl)imidazole + ADP + phosphate + 2 H(+) [RHEA:19317]
Step 2 of 2: 5-(carboxyamino)imidazole ribonucleotide mutase (EC 5.4.99.18). Genes: purE (SAMN02745782_03125, A0A1T4SA63)
  5-carboxyamino-1-(5-phospho-D-ribosyl)imidazole + H(+) = 5-amino-1-(5-phospho-D-ribosyl)imidazole-4-carboxylate [RHEA:13193]

Sub-pathway: 5-amino-1-(5-phospho-D-ribosyl)imidazole-4-carboxamide from 5-amino-1-(5-phospho-D-ribosyl)imidazole-4-carboxylate
Step 1 of 2: phosphoribosylaminoimidazolesuccinocarboxamide synthase (EC 6.3.2.6). Genes: purC (SAMN02745782_00159, A0A1T4KDJ2)
  5-amino-1-(5-phospho-D-ribosyl)imidazole-4-carboxylate + L-aspartate + ATP = (2S)-2-[5-amino-1-(5-phospho-beta-D-ribosyl)imidazole-4-carboxamido]succinate + ADP + phosphate + 2 H(+) [RHEA:22628]
Step 2 of 2: adenylosuccinate lyase (EC 4.3.2.2). Genes: SAMN02745782_00381 (A0A1T4KYI8)
  (2S)-2-[5-amino-1-(5-phospho-beta-D-ribosyl)imidazole-4-carboxamido]succinate = 5-amino-1-(5-phospho-beta-D-ribosyl)imidazole-4-carboxamide + fumarate [RHEA:23920]
  N(6)-(1,2-dicarboxyethyl)-AMP = fumarate + AMP [RHEA:16853]

Sub-pathway: formate from 10-formyl-5,6,7,8-tetrahydrofolate
Step 1 of 1: formyltetrahydrofolate deformylase (EC 3.5.1.10). Genes: purU (SAMN02745782_00858, A0A1T4M9G5)
  (6R)-10-formyltetrahydrofolate + H2O = (6S)-5,6,7,8-tetrahydrofolate + formate + H(+) [RHEA:19833]

Pathway: IMP biosynthesis via de novo pathway (purine metabolism) in Vibrio cincinnatiensis DSM 19608.
